Lipoic acid metabolism - Propionibacterium acidifaciens
KEGG pathway pacd00785
Organism: Propionibacterium acidifaciens (Prokaryotes > Bacteria > Actinomycetota > Propionibacterium)
Projected from a reference pathway through KEGG orthologs, so not all of it need apply to this organism.
Class: Metabolism > Metabolism of cofactors and vitamins

Pyruvate oxidation, pyruvate => acetyl-CoA (module M00307, complete in this genome)
Step 1: Pyruvate + Thiamin diphosphate => 2-(alpha-Hydroxyethyl)thiamine diphosphate. Pyruvate + Thiamin diphosphate <=> 2-(alpha-Hydroxyethyl)thiamine diphosphate + CO2 (R00014, EC 1.2.4.1). Catalysed by pyruvate dehydrogenase E1 component: aceE (EGX94_00765).
Step 2: 2-(alpha-Hydroxyethyl)thiamine diphosphate + Enzyme N6-(lipoyl)lysine <=> [Dihydrolipoyllysine-residue acetyltransferase] S-acetyldihydrolipoyllysine + Thiamin diphosphate (R03270, EC 1.2.4.1). Catalysed by pyruvate dehydrogenase E1 component: aceE.
Step 3: [Dihydrolipoyllysine-residue acetyltransferase] S-acetyldihydrolipoyllysine => Acetyl-CoA + Enzyme N6-(dihydrolipoyl)lysine. Acetyl-CoA + Enzyme N6-(dihydrolipoyl)lysine <=> CoA + [Dihydrolipoyllysine-residue acetyltransferase] S-acetyldihydrolipoyllysine (R02569, EC 2.3.1.12). Catalysed by pyruvate dehydrogenase E2 component (dihydrolipoyllysine-residue acetyltransferase): sucB (EGX94_02860).
* Alternative to steps 1-3: Pyruvate => Acetyl-CoA. Pyruvate + CoA + NAD+ <=> Acetyl-CoA + CO2 + NADH + H+ (R00209, EC 1.2.1.104). Catalysed by pyruvate dehydrogenase E1 component: aceE; dihydrolipoyl dehydrogenase: lpdA (EGX94_00055); pyruvate dehydrogenase E2 component (dihydrolipoyllysine-residue acetyltransferase): sucB. Alternatively: 2 Reduced ferredoxin + Acetyl-CoA + CO2 + 2 H+ <=> 2 Oxidized ferredoxin + Pyruvate + CoA (R01196, EC 1.2.7.1). Catalysed by pyruvate-ferredoxin/flavodoxin oxidoreductase: nifJ (EGX94_05840), nifJ (EGX94_10690). Alternatively: Pyruvate + CoA + Oxidized flavodoxin <=> Acetyl-CoA + CO2 + Reduced flavodoxin (R10866, EC 1.2.8.1). Catalysed by pyruvate-ferredoxin/flavodoxin oxidoreductase: nifJ.
Step 4: Enzyme N6-(dihydrolipoyl)lysine <=> Enzyme N6-(lipoyl)lysine. Enzyme N6-(dihydrolipoyl)lysine + NAD+ <=> Enzyme N6-(lipoyl)lysine + NADH + H+ (R07618, EC 1.8.1.4). Catalysed by dihydrolipoyl dehydrogenase: lpdA.

Lipoic acid biosynthesis, plants and bacteria, octanoyl-ACP => dihydrolipoyl-E2/H (module M00881, complete in this genome)
Step 1: Octanoyl-[acp] => [Lipoyl-carrier protein E2]-N6-octanoyl-L-lysine. Octanoyl-[acp] + Lipoyl-carrier protein E2 <=> [Lipoyl-carrier protein E2]-N6-octanoyl-L-lysine + Acyl-carrier protein (R12427, EC 2.3.1.181). Catalysed by lipoyl(octanoyl) transferase: lipB (EGX94_09485).
Step 2: [Lipoyl-carrier protein E2]-N6-octanoyl-L-lysine => Enzyme N6-(dihydrolipoyl)lysine. [Lipoyl-carrier protein E2]-N6-octanoyl-L-lysine + [Fe-S] cluster scaffold protein carrying a [4Fe-4S]2+ cluster + 2 S-Adenosyl-L-methionine + 2 Reduced [2Fe-2S] ferredoxin + 8 H+ <=> Enzyme N6-(dihydrolipoyl)lysine + [Fe-S] cluster scaffold protein + 2 Hydrogen sulfide + 4 Fe2+ + 2 L-Methionine + 2 5'-Deoxyadenosine + 2 Oxidized [2Fe-2S] ferredoxin (R12423, EC 2.8.1.8). Catalysed by lipoyl synthase: EGX94_09490.
Step 3: From the substrate of step 1: Octanoyl-[acp] => [Glycine cleavage system H]-N6-octanoyl-L-lysine. Octanoyl-[acp] + Glycine cleavage system H <=> [Glycine cleavage system H]-N6-octanoyl-L-lysine + Acyl-carrier protein (R12428, EC 2.3.1.181). Catalysed by lipoyl(octanoyl) transferase: lipB.
Step 4: [Glycine cleavage system H]-N6-octanoyl-L-lysine => Dihydrolipoylprotein. [Glycine cleavage system H]-N6-octanoyl-L-lysine + [Fe-S] cluster scaffold protein carrying a [4Fe-4S]2+ cluster + 2 S-Adenosyl-L-methionine + 2 Reduced [2Fe-2S] ferredoxin + 8 H+ <=> Dihydrolipoylprotein + [Fe-S] cluster scaffold protein + 2 Hydrogen sulfide + 4 Fe2+ + 2 L-Methionine + 2 5'-Deoxyadenosine + 2 Oxidized [2Fe-2S] ferredoxin (R12424, EC 2.8.1.8). Catalysed by lipoyl synthase: EGX94_09490.

Further reactions
* Dihydrolipoylprotein <=> Lipoylprotein. Dihydrolipoylprotein + NAD+ <=> Lipoylprotein + NADH + H+ (R03815, EC 1.8.1.4). Catalysed by dihydrolipoyl dehydrogenase: lpdA.
* Links Enzyme N6-(dihydrolipoyl)lysine + 2-Methylpropanoyl-CoA and [Dihydrolipoyllysine-residue (2-methylpropanoyl)transferase] S-(2-methylpropanoyl)dihydrolipoyllysine. 2-Methylpropanoyl-CoA + Enzyme N6-(dihydrolipoyl)lysine <=> CoA + [Dihydrolipoyllysine-residue (2-methylpropanoyl)transferase] S-(2-methylpropanoyl)dihydrolipoyllysine (R02662, EC 2.3.1.168). Catalysed by 2-oxoisovalerate dehydrogenase E2 component (dihydrolipoyl transacylase): EGX94_05555.
* Links Enzyme N6-(dihydrolipoyl)lysine + (S)-2-Methylbutanoyl-CoA and [Dihydrolipoyllysine-residue (2-methylpropanoyl)transferase] S-(2-methylbutanoyl)dihydrolipoyllysine. (S)-2-Methylbutanoyl-CoA + Enzyme N6-(dihydrolipoyl)lysine <=> CoA + [Dihydrolipoyllysine-residue (2-methylpropanoyl)transferase] S-(2-methylbutanoyl)dihydrolipoyllysine (R03174, EC 2.3.1.168). Catalysed by 2-oxoisovalerate dehydrogenase E2 component (dihydrolipoyl transacylase): EGX94_05555.
* Links Enzyme N6-(dihydrolipoyl)lysine + 3-Methylbutanoyl-CoA and [Dihydrolipoyllysine-residue (2-methylpropanoyl)transferase] S-(3-methylbutanoyl)dihydrolipoyllysine. 3-Methylbutanoyl-CoA + Enzyme N6-(dihydrolipoyl)lysine <=> CoA + [Dihydrolipoyllysine-residue (2-methylpropanoyl)transferase] S-(3-methylbutanoyl)dihydrolipoyllysine (R04097, EC 2.3.1.168). Catalysed by 2-oxoisovalerate dehydrogenase E2 component (dihydrolipoyl transacylase): EGX94_05555.
* Links Thiamin diphosphate + 3-Methyl-2-oxobutanoic acid and 2-Methyl-1-hydroxypropyl-ThPP. 3-Methyl-2-oxobutanoic acid + Thiamin diphosphate <=> 2-Methyl-1-hydroxypropyl-ThPP + CO2 (R07599, EC 1.2.4.4). Catalysed by 2-oxoisovalerate dehydrogenase E1 component subunit alpha: EGX94_05565; 2-oxoisovalerate dehydrogenase E1 component subunit beta: EGX94_05560.
* Links 2-Methyl-1-hydroxypropyl-ThPP + Enzyme N6-(lipoyl)lysine and Thiamin diphosphate + [Dihydrolipoyllysine-residue (2-methylpropanoyl)transferase] S-(2-methylpropanoyl)dihydrolipoyllysine. 2-Methyl-1-hydroxypropyl-ThPP + Enzyme N6-(lipoyl)lysine <=> [Dihydrolipoyllysine-residue (2-methylpropanoyl)transferase] S-(2-methylpropanoyl)dihydrolipoyllysine + Thiamin diphosphate (R07600, EC 1.2.4.4). Catalysed by 2-oxoisovalerate dehydrogenase E1 component subunit alpha: EGX94_05565; 2-oxoisovalerate dehydrogenase E1 component subunit beta: EGX94_05560.
* Links Thiamin diphosphate + 4-Methyl-2-oxopentanoate and 3-Methyl-1-hydroxybutyl-ThPP. 4-Methyl-2-oxopentanoate + Thiamin diphosphate <=> 3-Methyl-1-hydroxybutyl-ThPP + CO2 (R07601, EC 1.2.4.4). Catalysed by 2-oxoisovalerate dehydrogenase E1 component subunit alpha: EGX94_05565; 2-oxoisovalerate dehydrogenase E1 component subunit beta: EGX94_05560.
* Links 3-Methyl-1-hydroxybutyl-ThPP + Enzyme N6-(lipoyl)lysine and Thiamin diphosphate + [Dihydrolipoyllysine-residue (2-methylpropanoyl)transferase] S-(3-methylbutanoyl)dihydrolipoyllysine. 3-Methyl-1-hydroxybutyl-ThPP + Enzyme N6-(lipoyl)lysine <=> [Dihydrolipoyllysine-residue (2-methylpropanoyl)transferase] S-(3-methylbutanoyl)dihydrolipoyllysine + Thiamin diphosphate (R07602, EC 1.2.4.4). Catalysed by 2-oxoisovalerate dehydrogenase E1 component subunit alpha: EGX94_05565; 2-oxoisovalerate dehydrogenase E1 component subunit beta: EGX94_05560.
* Links Thiamin diphosphate + (S)-3-Methyl-2-oxopentanoic acid and 2-Methyl-1-hydroxybutyl-ThPP. (S)-3-Methyl-2-oxopentanoic acid + Thiamin diphosphate <=> 2-Methyl-1-hydroxybutyl-ThPP + CO2 (R07603, EC 1.2.4.4). Catalysed by 2-oxoisovalerate dehydrogenase E1 component subunit alpha: EGX94_05565; 2-oxoisovalerate dehydrogenase E1 component subunit beta: EGX94_05560.
* Links 2-Methyl-1-hydroxybutyl-ThPP + Enzyme N6-(lipoyl)lysine and Thiamin diphosphate + [Dihydrolipoyllysine-residue (2-methylpropanoyl)transferase] S-(2-methylbutanoyl)dihydrolipoyllysine. 2-Methyl-1-hydroxybutyl-ThPP + Enzyme N6-(lipoyl)lysine <=> [Dihydrolipoyllysine-residue (2-methylpropanoyl)transferase] S-(2-methylbutanoyl)dihydrolipoyllysine + Thiamin diphosphate (R07604, EC 1.2.4.4). Catalysed by 2-oxoisovalerate dehydrogenase E1 component subunit alpha: EGX94_05565; 2-oxoisovalerate dehydrogenase E1 component subunit beta: EGX94_05560.
* (R)-Lipoate => Lipoyl-AMP. ATP + (R)-Lipoate <=> Diphosphate + Lipoyl-AMP (R07770, EC 6.3.1.20). Catalysed by lipoate---protein ligase: EGX94_00220.
* Octanoic acid => [Lipoyl-carrier protein E2]-N6-octanoyl-L-lysine. ATP + Octanoic acid + Lipoyl-carrier protein E2 <=> [Lipoyl-carrier protein E2]-N6-octanoyl-L-lysine + AMP + Diphosphate (R12429, EC 6.3.1.20). Catalysed by lipoate---protein ligase: EGX94_00220.
* (R)-Lipoate => Lipoylprotein. ATP + (R)-Lipoate + Glycine cleavage system H <=> Lipoylprotein + AMP + Diphosphate (R12433, EC 6.3.1.20). Catalysed by lipoate---protein ligase: EGX94_00220.
* Dihydrolipoate => Dihydrolipoyl-AMP. ATP + Dihydrolipoate <=> Dihydrolipoyl-AMP + Diphosphate (R12434). Catalysed by lipoate---protein ligase: EGX94_00220.
* (R)-Lipoate => Enzyme N6-(lipoyl)lysine. ATP + (R)-Lipoate + Lipoyl-carrier protein E2 <=> Enzyme N6-(lipoyl)lysine + AMP + Diphosphate (R12449, EC 6.3.1.20). Catalysed by lipoate---protein ligase: EGX94_00220.

Other genes on the map
* EGX94_01015: glycine cleavage system protein H [K02437]

Modules complete in this genome
* Pyruvate oxidation, pyruvate => acetyl-CoA (M00307)
* Lipoic acid biosynthesis, plants and bacteria, octanoyl-ACP => dihydrolipoyl-E2/H (M00881)
